Organism: Aquilegia oxysepala
Source: MapMan bin assignment (PLAZA 5.0)

Genes assigned to this bin (8):
Aqoxy4G00709 Aqoxy1G02507 Aqoxy4G00363 Aqoxy1G02506 Aqoxy1G02063 Aqoxy3G00432 Aqoxy3G03861 Aqoxy4G00379

MapMan bin: Photosynthesis > CAM/C4 photosynthesis > phosphoenolpyruvate (PEP) carboxylase activity > PEP carboxylase
Identifier: 1.4.1.1
Parent bin: Photosynthesis > CAM/C4 photosynthesis > phosphoenolpyruvate (PEP) carboxylase activity
